Tyrosine, Tryptophan, and Phenylalanine Metabolism in Nitrosomonas oligotropha Nm75
Subsystem of EMBL GEMs Nitrosomonas oligotropha Nm75, a genome-scale metabolic model of Nitrosomonas oligotropha Nm75. It holds 19 reactions and 19 genes.
The model file names no subsystems; reactions are grouped by the subsystem or pathway that their identifiers have in BiGG, VMH, KEGG or MetaCyc, so a group may be only a fragment of its pathway.

1. 3-deoxy-D-arabino-heptulosonate 7-phosphate synthetase (DDPA), EC 2.5.1.54
   D-Erythrose 4-phosphate + H2O + Phosphoenolpyruvate => 2-Dehydro-3-deoxy-D-arabino-heptonate 7-phosphate + Phosphate  (cytosol)
   Genes: WP_090318728.1

2. 3-dehydroquinate synthase (DHQS), EC 4.2.3.4
   2-Dehydro-3-deoxy-D-arabino-heptonate 7-phosphate => 3-Dehydroquinate + Phosphate  (cytosol)
   Genes: WP_090316741.1

3. 3-dehydroquinate dehydratase, irreversible (DHQTi), EC 4.2.1.10
   3-Dehydroquinate => 3-Dehydroshikimate + H2O  (cytosol)
   Genes: WP_090320066.1

4. Shikimate dehydrogenase (SHK3Dr), EC 1.1.1.282
   3-Dehydroshikimate + H+ + NADPH <=> NADP+ + Shikimate  (cytosol)
   Genes: WP_090322639.1

5. Shikimate kinase (SHKK), EC 2.7.1.71
   ATP + Shikimate => ADP + H+ + Shikimate 5-phosphate  (cytosol)

6. 3-phosphoshikimate 1-carboxyvinyltransferase (PSCVT), EC 2.5.1.19
   Phosphoenolpyruvate + Shikimate 5-phosphate <=> 5-O-(1-Carboxyvinyl)-3-phosphoshikimate + Phosphate  (cytosol)
   Genes: WP_090317570.1

7. Chorismate synthase (CHORS), EC 4.2.3.5
   5-O-(1-Carboxyvinyl)-3-phosphoshikimate => Chorismate + Phosphate  (cytosol)
   Genes: WP_090320781.1

8. Anthranilate synthase (ANS), EC 4.1.3.27
   Chorismate + L-Glutamine => Anthranilate + L-Glutamate + H+ + Pyruvate  (cytosol)
   Genes: WP_090318033.1 and WP_090320569.1

9. Anthranilate phosphoribosyltransferase (ANPRT), EC 2.4.2.18
   Anthranilate + 5-Phospho-alpha-D-ribose 1-diphosphate => Diphosphate + N-(5-Phospho-D-ribosyl)anthranilate  (cytosol)
   Genes: WP_090318035.1

10. Phosphoribosylanthranilate isomerase (irreversible) (PRAIi), EC 5.3.1.24
   N-(5-Phospho-D-ribosyl)anthranilate => 1-(2-Carboxyphenylamino)-1-deoxy-D-ribulose 5-phosphate  (cytosol)
   Genes: WP_090319702.1

11. Indole-3-glycerol-phosphate synthase (IGPS), EC 4.1.1.48
   1-(2-Carboxyphenylamino)-1-deoxy-D-ribulose 5-phosphate + H+ => C'-(3-Indolyl)-glycerol 3-phosphate + CO2 + H2O  (cytosol)
   Genes: WP_090318036.1

12. Tryptophan synthase (indoleglycerol phosphate) (TRPS1), EC 4.2.1.20
   C'-(3-Indolyl)-glycerol 3-phosphate + L-Serine => Glyceraldehyde 3-phosphate + H2O + L-Tryptophan  (cytosol)
   Genes: WP_090319699.1 and WP_090319818.1

13. Tryptophan synthase (indoleglycerol phosphate) (TRPS3), EC 4.2.1.20
   C'-(3-Indolyl)-glycerol 3-phosphate => Glyceraldehyde 3-phosphate + Indole  (cytosol)
   Genes: WP_090319818.1

14. Tryptophan synthase (indole) (TRPS2), EC 4.2.1.20
   Indole + L-Serine => H2O + L-Tryptophan  (cytosol)
   Genes: WP_090319699.1

15. Phenylalanine transaminase (PHETA1), EC 2.6.1.9
   2-Oxoglutarate + L-Phenylalanine <=> L-Glutamate + Phenylpyruvate  (cytosol)
   Genes: WP_090315747.1 or WP_090319015.1 or WP_090320142.1 or WP_090322461.1

16. Tyrosine transaminase (TYRTA), EC 2.6.1.1, 2.6.1.5, 2.6.1.57
   2-Oxoglutarate + L-Tyrosine <=> 3-(4-Hydroxyphenyl)pyruvate + L-Glutamate  (cytosol)
   Genes: WP_090319015.1 or WP_090320142.1 or WP_090322461.1

17. Chorismate mutase (CHORM), EC 5.4.99.5
   Chorismate => Prephenate  (cytosol)
   Genes: WP_090320145.1

18. Prephenate dehydrogenase (PPND), EC 1.3.1.12
   NAD+ + Prephenate => 3-(4-Hydroxyphenyl)pyruvate + CO2 + NADH  (cytosol)
   Genes: WP_090320211.1

19. Prephenate dehydratase (PPNDH), EC 4.2.1.91
   H+ + Prephenate => CO2 + H2O + Phenylpyruvate  (cytosol)
   Genes: WP_090320145.1